Organism: Homo sapiens
Evidence: text mining, prediction, high-throughput screens or automatic expansion of pathway diagrams; not curated as such by hand

Text-mined or predicted regulation:
1. Transcription factors without a cited paper, each regulates transcription of [this gene product]: BATF, BCL11A, BCL3, EBF1, EP300, IRF4, MEF2A, NFKB1, PAX5, POU2F2, SRF, TCF12 [ENCODE-distal]; CEBPA, CTCF, GATA2, ZNF263 [PAZAR, DoRothEA confidence D]; CREM [ARACNe-GTEx, ReMap, DoRothEA confidence C]; E2F1 [RegNetwork, TRED, DoRothEA confidence D]; FOS [HOCOMOCO, PAZAR, DoRothEA confidence C]; RFX5, STAT2 [ENCODE-proximal, ReMap, DoRothEA confidence D]; SP1 [ENCODE-distal, RegNetwork, TRED, DoRothEA confidence D]; SPI1 [ENCODE-distal, PAZAR, DoRothEA confidence D]; STAT1 [ARACNe-GTEx, ENCODE-proximal, HOCOMOCO, PAZAR, DoRothEA confidence B]; ZNF318, ZNF644 [ReMap, DoRothEA confidence D]

Target: TRIM69
Identifier: Q86WT6
Protein name: E3 ubiquitin-protein ligase TRIM69